Fatty acid biosynthesis in Nonomuraea fuscirosea

Class: Lipid metabolism. Proteins placed by automatic annotation (unreviewed entries).

Member: beta-ketoacyl-[acyl-carrier-protein] synthase III (EC 2.3.1.180). Genes: fabH (B0I32_10130, A0A2T0NAQ1)
  malonyl-[ACP] + acetyl-CoA + H(+) = 3-oxobutanoyl-[ACP] + CO2 + CoA [RHEA:12080]
Member: beta-ketoacyl-[acyl-carrier-protein] synthase I (EC 2.3.1.41); beta-ketoacyl-[acyl-carrier-protein] synthase II (EC 2.3.1.179). Genes: B0I32_13845 (A0A2T0LZZ6), B0I32_10128 (A0A2T0NAB4)
  a fatty acyl-[ACP] + malonyl-[ACP] + H(+) = a 3-oxoacyl-[ACP] + holo-[ACP] + CO2 [RHEA:22836]
  (9Z)-hexadecenoyl-[ACP] + malonyl-[ACP] + H(+) = 3-oxo-(11Z)-octadecenoyl-[ACP] + holo-[ACP] + CO2 [RHEA:55040]
Other members. Genes: B0I32_110229 (A0A2T0MXF4), acpP (B0I32_10627, A0A2T0N1R6), acpP (B0I32_10129, A0A2T0NAE1)
